CDP-diacylglycerol biosynthesis in Aminobacter aganoensis

Class: Phospholipid metabolism. Proteins placed by automatic annotation (unreviewed entries).

Sub-pathway: CDP-diacylglycerol from sn-glycerol 3-phosphate
Step 3 of 3: phosphatidate cytidylyltransferase (EC 2.7.7.41). Genes: GGR00_000305 (A0A7X0F3U5)
  a 1,2-diacyl-sn-glycero-3-phosphate + CTP + H(+) = a CDP-1,2-diacyl-sn-glycerol + diphosphate [RHEA:16229]
